Pathway: Sphingolipid metabolism - Streptomyces tubbatahanensis
KEGG pathway stub00600
Organism: Streptomyces tubbatahanensis (Prokaryotes > Bacteria > Actinomycetota > Streptomyces)
The steps and any description are KEGG's general ones. This genome's genes are matched to them by orthology.
Class: Metabolism > Lipid metabolism

Reactions
* Lactosylceramide => Glucosylceramide. Lactosylceramide + H2O <=> Glucosylceramide + D-Galactose (R03355, EC 3.2.1.23). Catalysed by beta-galactosidase: MMF93_30640.
* Gangliotriaosylceramide-II3 sulfate => Lactosylceramide sulfate. Gangliotriaosylceramide-II3 sulfate + H2O <=> Lactosylceramide sulfate + N-Acetyl-D-galactosamine (R12963, EC 3.2.1.52). Catalysed by hexosaminidase: MMF93_10635, MMF93_12015, MMF93_12630, MMF93_20605.
* GM4 => Galactosylceramide. Galactosylceramide + N-Acetylneuraminate <=> GM4 + H2O (R04018, EC 3.2.1.18). Catalysed by sialidase-1: MMF93_09550, MMF93_20575.
* Globoside => alpha-D-Galactosyl-(1->4)-beta-D-galactosyl-(1->4)-beta-D-glucosyl-(1<->1)-ceramide. alpha-D-Galactosyl-(1->4)-beta-D-galactosyl-(1->4)-beta-D-glucosyl-(1<->1)-ceramide + N-Acetyl-D-galactosamine <=> Globoside + H2O (R04184, EC 3.2.1.52). Catalysed by hexosaminidase: MMF93_10635, MMF93_12015, MMF93_12630, MMF93_20605.
* N-Acetyl-D-galactosaminyl-(N-acetylneuraminyl)-D-galactosyl-D-glucosylceramide => GM3. N-Acetyl-D-galactosaminyl-(N-acetylneuraminyl)-D-galactosyl-D-glucosylceramide + H2O <=> GM3 + N-Acetyl-D-galactosamine (R04586, EC 3.2.1.52). Catalysed by hexosaminidase: MMF93_10635, MMF93_12015, MMF93_12630, MMF93_20605.
* GM3 => Lactosylceramide. Lactosylceramide + N-Acetylneuraminate <=> GM3 + H2O (R03491, EC 3.2.1.18). Catalysed by sialidase-1: MMF93_09550, MMF93_20575.
* GA2 => Lactosylceramide. GA2 + H2O <=> Lactosylceramide + N-Acetyl-D-galactosamine (R03492, EC 3.2.1.52). Catalysed by hexosaminidase: MMF93_10635, MMF93_12015, MMF93_12630, MMF93_20605.
